S-adenosyl-L-methionine biosynthesis in Pseudolactococcus plantarum

Class: Amino-acid biosynthesis. Proteins placed by automatic annotation (unreviewed entries).

Sub-pathway: S-adenosyl-L-methionine from L-methionine
Step 1 of 1: methionine adenosyltransferase (EC 2.5.1.6). Genes: metK (RU87_GL000360, A0A2A5RXK0)
  L-methionine + ATP + H2O = S-adenosyl-L-methionine + phosphate + diphosphate [RHEA:21080]
